Organism: Achromobacter agilis. Proteins placed by automatic annotation (unreviewed entries).

Member: phenylacetate--CoA ligase (EC 6.2.1.30). Genes: paaK (AGI3411_03388, A0A446CJI3)
  2-phenylacetate + ATP + CoA = phenylacetyl-CoA + AMP + diphosphate [RHEA:20956]

Pathway: phenylacetate degradation (aromatic compound metabolism) in Achromobacter agilis.
